One subsystem of AGORA2 Gemmiger formicilis ERR1204047, a genome-scale metabolic model of Gemmiger formicilis ERR1204047, version 2.01: 5 reactions and 7 genes.
Reactions are grouped by the subsystem they have in other AGORA2 strains.

- ADP [cytoplasm] + 4 proton [extracellular] + hydrogenphosphate [cytoplasm] => ATP [cytoplasm] + Water [cytoplasm] + 3 proton [cytoplasm]. ATP synthase (four protons for one ATP) (EC 3.6.3.14), encoded by ERR1204047.contigs.RAST.CDS.2726 and ERR1204047.contigs.RAST.CDS.2727 and unknown gene and ERR1204047.contigs.RAST.CDS.1426 and unknown genes and ERR1204047.contigs.RAST.CDS.1427 and ERR1204047.contigs.RAST.CDS.1425 and unknown gene.
- proton + Menaquinone 8 + Nicotinamide adenine dinucleotide - reduced => Menaquinol 8 + Nicotinamide adenine dinucleotide in the cytoplasm. NADH dehydrogenase (menaquinone-8 & 0 protons) (EC 1.6.5.3), encoded by ERR1204047.contigs.RAST.CDS.1866.
- proton + Nicotinamide adenine dinucleotide - reduced + Ubiquinone-8 => Nicotinamide adenine dinucleotide + Ubiquinol-8 in the cytoplasm. NADH dehydrogenase (ubiquinone-8 ) (EC 1.6.5.3), encoded by ERR1204047.contigs.RAST.CDS.1866.
- 2-Demethylmenaquinone 8 + proton + Nicotinamide adenine dinucleotide - reduced => 2-Demethylmenaquinol 8 + Nicotinamide adenine dinucleotide in the cytoplasm. NADH dehydrogenase (demethylmenaquinone-8 & 0 protons) (EC 1.6.5.3), encoded by ERR1204047.contigs.RAST.CDS.1866.
- 2 proton [cytoplasm] + Nitrate [cytoplasm] + Ubiquinol-8 [cytoplasm] => Water [cytoplasm] + 2 proton [extracellular] + Nitrite [cytoplasm] + Ubiquinone-8 [cytoplasm]. Nitrate reductase (Ubiquinol-8) (EC 1.7.99.4), encoded by unknown genes and ERR1204047.contigs.RAST.CDS.699.

Subsystem: Respiration